2754726.3 (emmamglass/ProbioticsAndWomensHealth): Selenocompound metabolism
Organism: Corynebacterium haematomassiliense
6 reactions and 20 genes.
The model file names no subsystems; reactions are grouped by the subsystem or pathway that their identifiers have in BiGG, VMH, KEGG or MetaCyc, so a group may be only a fragment of its pathway.
Gene identifiers with a prefix, such as pht:BLM14_12880, appear to be sequence matches in KEGG and can belong to other species.

reaction | equation | compartment | EC | gene rule | PMID
rxn23129_c: ATP:selenate adenylyltransferase | Selenate + ATP <=> PPi + Adenylylselenate | cytosol | 2.7.7.4 | pht:BLM14_12880 or xau:Xaut_1400 or bbt:BBta_6984 or rpe:RPE_1761 or brk:CWS35_01960 or rpc:RPC_4017 or cuv:CUREI_10185 or pmob:HG718_01310 or cuv:CUREI_10180 | -
rxn32752_c: Hydrogen selenide:NADP+ oxidoreductase | Selenite + 3 NADPH + 4 H+ <=> Selenide + 3 H2O + 3 NADP | cytosol | 1.8.1.-, 1.8.1.9 | ctm:Cabther_A1721 or rop:ROP_71870 or rha:RHA1_ro11234 or als:DJ013_04245 or cuv:CUREI_11370 or nad:NCTC11293_04798 or mcx:BN42_21394 or kra:Krad_0508 | -
rxn16213_c: methaneselenol:NADP+ oxidoreductase | Methylselenic acid + 2 NADPH + 3 H+ <=> Methaneselenol + 2 H2O + 2 NADP | cytosol | 1.8.1.9 | ctm:Cabther_A1721 or rop:ROP_71870 or rha:RHA1_ro11234 or als:DJ013_04245 or cuv:CUREI_11370 or nad:NCTC11293_04798 or mcx:BN42_21394 or kra:Krad_0508 | -
rxn31264_c: O-phosphorylhomoserine phosphate-lyase (adding selenocysteine) | Selenocysteine + O-Phosphorylhomoserine <=> Phosphate + Selenocystathionine | cytosol | 2.5.1.48 | cuv:CUREI_09015 | -
rxn03379_c: Selenocystathionine L-homocysteine-lyase (deaminating) | Selenocystathionine + H2O <=> Selenohomocysteine + NH3 + Pyruvate | cytosol | 4.4.1.8 | cuv:CUREI_08685 | -
rxn16206_c: 5-methyltetrahydropteroyltri-L-glutamate:L-selenohomocysteine Se-methyltransferase | 5-Methyltetrahydropteroyltri-L-glutamate + Selenohomocysteine <=> Tetrahydropteroyltri-L-glutamate + Selenomethionine | cytosol | 2.1.1.13, 2.1.1.14 | cuv:CUREI_00140 | -